glycogen storage disease type VII pathway
Ictidomys tridecemlineatus, Rat Genome Database Pathway Ontology annotations

A type of glycogen storage disease pathway involving muscle phosphofructokinase.

Identifier: PW:0001997
Synonyms: glycogen storage disease pathway, type VII; muscle phosphofructokinase deficiency pathway; phosphofructokinase myopathy pathway
Parent terms: is a glycogen storage disease pathway
Evidence codes: ISO sequence orthology

Genes annotated directly: ISO from SMPDB (15):
Aldoa, Bpgm, Eno1, G6pc1, Gapdh, Gpi, Hk2, LOC101967759, Pank1, Pfkm, Pgam1, Pgam2, Pklr, Slc2a2, Tpi1
